Path2Models BMID000000140345: Fluorobenzoate degradation
Organism: Meleagris gallopavo
1 reaction and 1 gene.
The model assigns no subsystems; reactions are grouped by the KEGG pathway of their KEGG reaction, so a group may be only a fragment of its pathway. Arrows are two-way because the pipeline did not curate directions.

- H2O + 4-Fluoromuconolactone <=> 2 H(+) + maleylacetate + fluoride in the intracellular. 4-fluoromuconolactone lactonohydrolase (EC 3.1.1.45), encoded by LOC100538725.